Pathway: Biotin metabolism - Bacillus xiamenensis
KEGG pathway bxi00780
Organism: Bacillus xiamenensis (Prokaryotes > Bacteria > Bacilli > Bacillus)
The steps and any description are KEGG's general ones. This genome's genes are matched to them by orthology.
Class: Metabolism > Metabolism of cofactors and vitamins

[Pimeloyl-ACP biosynthesis, BioC-BioH pathway, malonyl-ACP => pimeloyl-ACP (module M00572, partly present)]
1. Malonyl-[acyl-carrier protein] => Malonyl-[acp] methyl ester. Reaction R09543. No gene is listed for this step.
2. Malonyl-[acp] methyl ester => 3-Ketoglutaryl-[acp] methyl ester. Malonyl-[acp] methyl ester + Malonyl-[acyl-carrier protein] <=> 3-Ketoglutaryl-[acp] methyl ester + CO2 + Acyl-carrier protein (R10115, EC 2.3.1.179). Catalysed by 3-oxoacyl-[acyl-carrier-protein] synthase II: BK049_02595.
3. 3-Ketoglutaryl-[acp] methyl ester => 3-Hydroxyglutaryl-[acp] methyl ester. 3-Ketoglutaryl-[acp] methyl ester + NADPH + H+ <=> 3-Hydroxyglutaryl-[acp] methyl ester + NADP+ (R10116, EC 1.1.1.100). Catalysed by 3-oxoacyl-[acyl-carrier protein] reductase: fabG (BK049_00110), BK049_00625, BK049_01630, BK049_02115, BK049_02120, BK049_12180, fabG (BK049_14155).
4. 3-Hydroxyglutaryl-[acp] methyl ester => Enoylglutaryl-[acp] methyl ester. 3-Hydroxyglutaryl-[acp] methyl ester <=> Enoylglutaryl-[acp] methyl ester + H2O (R10117, EC 4.2.1.59). Catalysed by 3-hydroxyacyl-[acyl-carrier-protein] dehydratase: BK049_10450.
5. Enoylglutaryl-[acp] methyl ester => Glutaryl-[acp] methyl ester. Enoylglutaryl-[acp] methyl ester + NADPH + H+ <=> Glutaryl-[acp] methyl ester + NADP+ (R10118, EC 1.3.1.10). Catalysed by enoyl-[acyl-carrier protein] reductase I: BK049_02390.
6. Glutaryl-[acp] methyl ester => 3-Ketopimeloyl-[acp] methyl ester. Glutaryl-[acp] methyl ester + Malonyl-[acyl-carrier protein] <=> 3-Ketopimeloyl-[acp] methyl ester + CO2 + Acyl-carrier protein (R10119, EC 2.3.1.179). Catalysed by 3-oxoacyl-[acyl-carrier-protein] synthase II: BK049_02595.
7. 3-Ketopimeloyl-[acp] methyl ester => 3-Hydroxypimeloyl-[acp] methyl ester. 3-Ketopimeloyl-[acp] methyl ester + NADPH + H+ <=> 3-Hydroxypimeloyl-[acp] methyl ester + NADP+ (R10120, EC 1.1.1.100). Catalysed by 3-oxoacyl-[acyl-carrier protein] reductase: fabG, BK049_00625, BK049_01630, BK049_02115, BK049_02120, BK049_12180.
8. 3-Hydroxypimeloyl-[acp] methyl ester => Enoylpimeloyl-[acp] methyl ester. 3-Hydroxypimeloyl-[acp] methyl ester <=> Enoylpimeloyl-[acp] methyl ester + H2O (R10121, EC 4.2.1.59). Catalysed by 3-hydroxyacyl-[acyl-carrier-protein] dehydratase: BK049_10450.
9. Enoylpimeloyl-[acp] methyl ester => Pimeloyl-[acyl-carrier protein] methyl ester. Enoylpimeloyl-[acp] methyl ester + NADPH + H+ <=> Pimeloyl-[acyl-carrier protein] methyl ester + NADP+ (R10122, EC 1.3.1.10). Catalysed by enoyl-[acyl-carrier protein] reductase I: BK049_02390.
10. Pimeloyl-[acyl-carrier protein] methyl ester => Pimeloyl-[acyl-carrier protein]. Reaction R09725. No gene is listed for this step.

[Further reactions]
- Dethiobiotin => Biotin. Dethiobiotin + Sulfur donor + 2 S-Adenosyl-L-methionine + 2 e- + 2 H+ <=> Biotin + 2 L-Methionine + 2 5'-Deoxyadenosine (R01078, EC 2.8.1.6). Catalysed by biotin synthase: BK049_13050.
- Biotin => Biotinyl-5'-AMP. ATP + Biotin <=> Diphosphate + Biotinyl-5'-AMP (R01074, EC 6.3.4.15). Catalysed by BirA family transcriptional regulator, biotin operon repressor / biotin---[acetyl-CoA-carboxylase] ligase: BK049_14520, BK049_17055.
- Biotinyl-5'-AMP => Holo-[carboxylase]. Biotinyl-5'-AMP + Apo-[carboxylase] <=> AMP + Holo-[carboxylase] (R05145, EC 6.3.4.15). Catalysed by BirA family transcriptional regulator, biotin operon repressor / biotin---[acetyl-CoA-carboxylase] ligase: BK049_14520, BK049_17055.
